# Novobiocin biosynthesis - Haloterrigena turkmenica
KEGG pathway htu00401
Organism: Haloterrigena turkmenica (Prokaryotes > Archaea > Methanobacteriota > Haloterrigena)
Projected from a reference pathway through KEGG orthologs, so not all of it need apply to this organism.
Class: Metabolism > Biosynthesis of other secondary metabolites

[Reactions]
- L-Tyrosine <=> 3-(4-Hydroxyphenyl)pyruvate. L-Tyrosine + 2-Oxoglutarate <=> 3-(4-Hydroxyphenyl)pyruvate + L-Glutamate (R00734, EC 2.6.1.1, 2.6.1.9). Catalysed by aspartate aminotransferase: Htur_1170, Htur_1121, Htur_1983, Htur_2619; histidinol-phosphate aminotransferase: Htur_1900.
- Prephenate => 3-(4-Hydroxyphenyl)pyruvate. Prephenate + NAD+ <=> 3-(4-Hydroxyphenyl)pyruvate + CO2 + NADH + H+ (R01728, EC 1.3.1.12). Catalysed by prephenate dehydrogenase: Htur_1424.
